WALNUT_00019177 targets
Juglans regia, PlantRegMap

Method: promoter scan with the factor's binding motif, no further support

Genes with the motif in their promoter (238):
WALNUT_00000131, WALNUT_00000239, WALNUT_00000385, WALNUT_00000401, WALNUT_00000439, WALNUT_00000558, WALNUT_00000746, WALNUT_00000950, WALNUT_00000952, WALNUT_00000956, WALNUT_00001002, WALNUT_00001076, WALNUT_00001399, WALNUT_00001466, WALNUT_00001518, WALNUT_00001701, WALNUT_00001789, WALNUT_00001790, WALNUT_00001844, WALNUT_00002091, WALNUT_00002327, WALNUT_00002440, WALNUT_00002723, WALNUT_00002876, WALNUT_00003010,
WALNUT_00003046, WALNUT_00003049, WALNUT_00003174, WALNUT_00003229, WALNUT_00003395, WALNUT_00003677, WALNUT_00003817, WALNUT_00003853, WALNUT_00003859, WALNUT_00004077, WALNUT_00004411, WALNUT_00004494, WALNUT_00004665, WALNUT_00004668, WALNUT_00004938, WALNUT_00005003, WALNUT_00005048, WALNUT_00005051, WALNUT_00005190, WALNUT_00005368, WALNUT_00005684, WALNUT_00005850, WALNUT_00006050, WALNUT_00006179, WALNUT_00006204,
WALNUT_00006350, WALNUT_00006460, WALNUT_00006461, WALNUT_00006593, WALNUT_00006681, WALNUT_00006734, WALNUT_00006906, WALNUT_00006922, WALNUT_00007243, WALNUT_00007339, WALNUT_00007494, WALNUT_00007517, WALNUT_00007547, WALNUT_00007743, WALNUT_00007786, WALNUT_00007963, WALNUT_00008063, WALNUT_00008214, WALNUT_00008440, WALNUT_00008463, WALNUT_00008469, WALNUT_00008780, WALNUT_00008831, WALNUT_00008889, WALNUT_00008945,
WALNUT_00009161, WALNUT_00009274, WALNUT_00009350, WALNUT_00009407, WALNUT_00009644, WALNUT_00009650, WALNUT_00009808, WALNUT_00010022, WALNUT_00010066, WALNUT_00010263, WALNUT_00010338, WALNUT_00010512, WALNUT_00010576, WALNUT_00010819, WALNUT_00010857, WALNUT_00010988, WALNUT_00010996, WALNUT_00011062, WALNUT_00011508, WALNUT_00011677, WALNUT_00011793, WALNUT_00011878, WALNUT_00011955, WALNUT_00012035, WALNUT_00012121,
WALNUT_00012360, WALNUT_00012425, WALNUT_00012442, WALNUT_00012471, WALNUT_00012835, WALNUT_00012907, WALNUT_00012914, WALNUT_00012958, WALNUT_00012981, WALNUT_00013089, WALNUT_00013213, WALNUT_00013305, WALNUT_00013427, WALNUT_00013466, WALNUT_00013634, WALNUT_00013727, WALNUT_00013763, WALNUT_00013957, WALNUT_00014006, WALNUT_00014184, WALNUT_00014211, WALNUT_00014277, WALNUT_00014397, WALNUT_00014464, WALNUT_00014474,
WALNUT_00014525, WALNUT_00014687, WALNUT_00014744, WALNUT_00014794, WALNUT_00014819, WALNUT_00015137, WALNUT_00015207, WALNUT_00015299, WALNUT_00015336, WALNUT_00015447, WALNUT_00015507, WALNUT_00015534, WALNUT_00015791, WALNUT_00016017, WALNUT_00016074, WALNUT_00016091, WALNUT_00016245, WALNUT_00016363, WALNUT_00017262, WALNUT_00017524, WALNUT_00017530, WALNUT_00017630, WALNUT_00018149, WALNUT_00018383, WALNUT_00018493,
WALNUT_00018629, WALNUT_00018668, WALNUT_00018793, WALNUT_00018819, WALNUT_00018911, WALNUT_00018930, WALNUT_00019083, WALNUT_00019182, WALNUT_00019511, WALNUT_00019646, WALNUT_00019801, WALNUT_00020160, WALNUT_00020178, WALNUT_00020233, WALNUT_00020254, WALNUT_00020356, WALNUT_00020476, WALNUT_00020491, WALNUT_00020662, WALNUT_00021410, WALNUT_00021691, WALNUT_00022151, WALNUT_00022158, WALNUT_00022247, WALNUT_00022426,
WALNUT_00022544, WALNUT_00022557, WALNUT_00022761, WALNUT_00022834, WALNUT_00023158, WALNUT_00023197, WALNUT_00023301, WALNUT_00023304, WALNUT_00023647, WALNUT_00023768, WALNUT_00023967, WALNUT_00023983, WALNUT_00024007, WALNUT_00024070, WALNUT_00024145, WALNUT_00024258, WALNUT_00024629, WALNUT_00025060, WALNUT_00025560, WALNUT_00025584, WALNUT_00025633, WALNUT_00025652, WALNUT_00025935, WALNUT_00025950, WALNUT_00025967,
WALNUT_00026009, WALNUT_00026015, WALNUT_00026161, WALNUT_00026325, WALNUT_00026432, WALNUT_00026458, WALNUT_00026559, WALNUT_00026594, WALNUT_00026666, WALNUT_00026810, WALNUT_00026911, WALNUT_00026941, WALNUT_00026949, WALNUT_00026993, WALNUT_00027260, WALNUT_00027467, WALNUT_00027478, WALNUT_00027757, WALNUT_00027950, WALNUT_00028018, WALNUT_00028069, WALNUT_00028153, WALNUT_00028496, WALNUT_00028885, WALNUT_00029027,
WALNUT_00029294, WALNUT_00029464, WALNUT_00029993, WALNUT_00030186, WALNUT_00030496, WALNUT_00030723, WALNUT_00030895, WALNUT_00031525, WALNUT_00031610, WALNUT_00031817, WALNUT_00032240, WALNUT_00032276, WALNUT_00032293
